Organism: Aminomonas paucivorans DSM 12260. Proteins placed by automatic annotation (unreviewed entries).

Other members. Genes: Apau_1797 (E3CVM2)

Pathway: dTDP-L-rhamnose biosynthesis (carbohydrate biosynthesis) in Aminomonas paucivorans DSM 12260.
